MapMan bin: Chromatin organisation > chromatin structure
Species: Vaccinium macrocarpon
Database: MapMan bin assignment (PLAZA 5.0)
Identifier: 12.1
Parent bin: Chromatin organisation
Child terms with annotated genes: Chromatin organisation > chromatin structure > DNA wrapping (30); Chromatin organisation > chromatin structure > DNA bridging (2); Chromatin organisation > chromatin structure > DNA bending (7); Chromatin organisation > chromatin structure > structure modulation (2)

Chromatin organisation > chromatin structure > DNA wrapping (30):
vmacro03095 vmacro08672 vmacro14882 vmacro22725 vmacro11774 vmacro03106 vmacro18580 vmacro04715 vmacro20643 vmacro02523 vmacro22726 vmacro03247 vmacro14510 vmacro21294 vmacro16930 vmacro03099 vmacro20127 vmacro08994 vmacro21706 vmacro02621 vmacro04713 vmacro22758 vmacro02522 vmacro09752 vmacro03098
vmacro03136 vmacro03103 vmacro03898 vmacro05045 vmacro02521

Chromatin organisation > chromatin structure > DNA bridging (2):
vmacro14861, vmacro18423

Chromatin organisation > chromatin structure > DNA bending (7):
- vmacro21798
- vmacro23501
- vmacro09799
- vmacro00473
- vmacro21843
- vmacro13908
- vmacro16007

Chromatin organisation > chromatin structure > structure modulation (2):
vmacro09650, vmacro19138
